Organism: Tabanus bromius. Proteins placed by automatic annotation (unreviewed entries).

Sub-pathway: L-glutamate from L-proline
Step 2 of 2: L-glutamate gamma-semialdehyde dehydrogenase (EC 1.2.1.88). Genes: A0A0K8TMU3
  L-glutamate 5-semialdehyde + NAD(+) + H2O = L-glutamate + NADH + 2 H(+) [RHEA:30235]

Pathway: L-proline degradation into L-glutamate (amino-acid degradation) in Tabanus bromius.
